A KEGG organism pathway
Organism: Zymobacter palmae (Prokaryotes > Bacteria > other Gammaproteobacteria > Zymobacter)
Derived from the reference map by orthology, which does not show that the pathway is active here.

Genes
- ZBT109_0905: D-alanine-D-alanine ligase [K01921; EC 6.3.2.4]
- ZBT109_2035: alanine racemase [K01775; EC 5.1.1.1]
- ZBT109_0899: UDP-N-acetylmuramoylalanyl-D-glutamyl-2 6-diaminopimelate--D-alanyl-D-alanine ligase [K01929; EC 6.3.2.10]
- ZBT109_0900: phospho-N-acetylmuramoyl-pentapeptide-transferase [K01000; EC 2.7.8.13]
- ZBT109_0903: UDP-N-acetylglucosamine--N-acetylmuramyl-(pentapeptide) pyrophosphoryl-undecaprenol N-acetylglucosamine transferase [K02563; EC 2.4.1.227]

This pathway is Vancomycin resistance - Zymobacter palmae.
KEGG pathway zpl01502
Class: Human Diseases > Drug resistance: antimicrobial

Vancomycin (VCM) is a glycopeptide antibiotic agent that inhibits the synthesis of peptidolgycan in the production of bacterial cell walls. It is active in most Gram-positive bacteria and acts by binding to the D-Ala-D-Ala C-terminus of pentapeptide, thus blocking the addition of subunits to the peptidoglycan backbone. The resistance to VCM was first described among enterococci in the late 1980s in Europe. Subsequently, vancomycin-resistant enteococci (VRE) have been observed in many countries. The genes encoding resistance are carried on plasmids that can tranfer themselves from cell to cell and on tranponsons that can jump from plamids to the chromosome. Up to now, at least six resistance operon types are characterized, namely VanA, VanB, VanC, VanD, VanE and VanG. The VanA and VanB operons are detected on plasmids or in the chromosome, whereas the rest are found in the chromosome. In addition, Streptomyces, which is non-pathogenic, non-glycopeptide-producing actinomycete, also shows high-level resistance to VCM. In Streptomyces, novel genes (vanK and vanJ) are characterized with no counterparts found in the resistance clusters of pathogenic bacteria. The expression of vancomycin resistance pathway is induced by the VanS-VanR two component system, and D-Ala-D-Lac or D-Ala-D-Ser dipsipeptides are formed in place of D-Ala-D-Ala dipeptide. Thus, VCM cannot bind to pentadepsipeptide[D-Lac] or pentadepsipeptide[D-Ser]. The D-Ala-D-Lac variation shows high levels of resistance to VCM, especially in VanA type, wheras the D-Ala-D-Ser variation shows low levels of resistance. The modified pepidoglycan can interact with cross-linking enzymes (PBPs), thus cell wall is successfully formed.
